Nitrogen metabolism in Smittium simulii

Class: Energy metabolism. Proteins placed by automatic annotation (unreviewed entries).

Member: glutamate synthase (NADH) (EC 1.4.1.14). Genes: BB561_000287 (A0A2T9YZR3)
  2 L-glutamate + NAD(+) = L-glutamine + 2-oxoglutarate + NADH + H(+) [RHEA:13753]
